# Dioxin degradation - Halopseudomonas maritima
KEGG pathway harr00621
Organism: Halopseudomonas maritima (Prokaryotes > Bacteria > other Gammaproteobacteria > Halopseudomonas)
Genes are placed on KEGG's reference pathway by orthology. The organism may not use every step.
Class: Metabolism > Xenobiotics biodegradation and metabolism

Dioxins and dioxin-like compounds, including PCDDs, PCDFs and PCBs, are persistent organic pollutants (POPs) that are resistant to environmental degradation. However, POPs can be degraded by certain microorganisms with acquisition of a novel set of enzymes, such as biphenyl degradation by Paraburkholderia xenovorans LB400 involving four novel enzymes encoded in operon-like structures. DDT, another POP, and carbazol are also known to be degraded in similar pathways.

Reactions
  2-Hydroxy-2,4-pentadienoate => 4-Hydroxy-2-oxopentanoate. 2-Hydroxy-2,4-pentadienoate + H2O <=> 4-Hydroxy-2-oxopentanoate (R02601, EC 4.2.1.80). Catalysed by 2-oxopent-4-enoate/cis-2-oxohex-4-enoate hydratase: HV822_17975.
  4-Hydroxy-2-oxopentanoate => Pyruvate + Acetaldehyde. Acetaldehyde + Pyruvate <=> 4-Hydroxy-2-oxopentanoate (R00750, EC 4.1.3.39). Catalysed by 4-hydroxy-2-oxovalerate/4-hydroxy-2-oxohexanoate aldolase: dmpG (HV822_17985).
  Acetaldehyde => Acetyl-CoA. Acetaldehyde + CoA + NAD+ <=> Acetyl-CoA + NADH + H+ (R00228, EC 1.2.1.10). Catalysed by acetaldehyde/propanal dehydrogenase: HV822_17980.
  2-Hydroxymuconate <=> gamma-Oxalocrotonate (R03966, EC 5.3.2.6). Catalysed by 4-oxalocrotonate tautomerase: HV822_12875.
